ecModel_batch_curated (Yeast-Species-GEMs, ec_Kluyveromyces_marxianus_GEM): AGE-RAGE signaling pathway in diabetic complications
Organism: Kluyveromyces marxianus
16 reactions and 1 gene.

1. PI 4,5-P2 phospholipase C (1-16:0, 2-16:1), cytoplasm (No1)
   H2O + 1-phosphatidyl-1D-myo-inositol 4,5-bisphosphate (1-16:0, 2-16:1) + 3.2023e-07 prot_W0TJL8 -> H+ + diglyceride (1-16:0, 2-16:1) + 1D-myo-inositol 1,4,5-trisphosphate  (cytoplasm)
   Genes: PLC1

2. PI 4,5-P2 phospholipase C (1-16:1, 2-16:1), cytoplasm (No1)
   H2O + 1-phosphatidyl-1D-myo-inositol 4,5-bisphosphate (1-16:1, 2-16:1) + 3.2023e-07 prot_W0TJL8 -> H+ + 1D-myo-inositol 1,4,5-trisphosphate + diglyceride (1-16:1, 2-16:1)  (cytoplasm)
   Genes: PLC1

3. PI 4,5-P2 phospholipase C (1-18:0, 2-16:1), cytoplasm (No1)
   H2O + 1-phosphatidyl-1D-myo-inositol 4,5-bisphosphate (1-18:0, 2-16:1) + 3.2023e-07 prot_W0TJL8 -> H+ + 1D-myo-inositol 1,4,5-trisphosphate + diglyceride (1-18:0, 2-16:1)  (cytoplasm)
   Genes: PLC1

4. PI 4,5-P2 phospholipase C (1-18:1, 2-16:1), cytoplasm (No1)
   H2O + 1-phosphatidyl-1D-myo-inositol 4,5-bisphosphate (1-18:1, 2-16:1) + 3.2023e-07 prot_W0TJL8 -> H+ + 1D-myo-inositol 1,4,5-trisphosphate + diglyceride (1-18:1, 2-16:1)  (cytoplasm)
   Genes: PLC1

5. PI 4,5-P2 phospholipase C (1-16:0, 2-18:1), cytoplasm (No1)
   H2O + 1-phosphatidyl-1D-myo-inositol 4,5-bisphosphate (1-16:0, 2-18:1) + 3.2023e-07 prot_W0TJL8 -> H+ + 1D-myo-inositol 1,4,5-trisphosphate + diglyceride (1-16:0, 2-18:1)  (cytoplasm)
   Genes: PLC1

6. PI 4,5-P2 phospholipase C (1-16:1, 2-18:1), cytoplasm (No1)
   H2O + 1-phosphatidyl-1D-myo-inositol 4,5-bisphosphate (1-16:1, 2-18:1) + 3.2023e-07 prot_W0TJL8 -> H+ + 1D-myo-inositol 1,4,5-trisphosphate + diglyceride (1-16:1, 2-18:1)  (cytoplasm)
   Genes: PLC1

7. PI 4,5-P2 phospholipase C (1-18:0, 2-18:1), cytoplasm (No1)
   H2O + 1-phosphatidyl-1D-myo-inositol 4,5-bisphosphate (1-18:0, 2-18:1) + 3.2023e-07 prot_W0TJL8 -> H+ + 1D-myo-inositol 1,4,5-trisphosphate + diglyceride (1-18:0, 2-18:1)  (cytoplasm)
   Genes: PLC1

8. PI 4,5-P2 phospholipase C (1-18:1, 2-18:1), cytoplasm (No1)
   H2O + 1-phosphatidyl-1D-myo-inositol 4,5-bisphosphate (1-18:1, 2-18:1) + 3.2023e-07 prot_W0TJL8 -> H+ + 1D-myo-inositol 1,4,5-trisphosphate + diglyceride (1-18:1, 2-18:1)  (cytoplasm)
   Genes: PLC1

9. PI 4,5-P2 phospholipase C (1-16:0, 2-16:1), nucleus (No1)
   H2O [nucleus] + 1-phosphatidyl-1D-myo-inositol 4,5-bisphosphate (1-16:0, 2-16:1) [nucleus] + 3.2023e-07 prot_W0TJL8 [cytoplasm] -> 1D-myo-inositol 1,4,5-trisphosphate [nucleus] + H+ [nucleus] + diglyceride (1-16:0, 2-16:1) [nucleus]
   Genes: PLC1

10. PI 4,5-P2 phospholipase C (1-16:1, 2-16:1), nucleus (No1)
   H2O [nucleus] + 1-phosphatidyl-1D-myo-inositol 4,5-bisphosphate (1-16:1, 2-16:1) [nucleus] + 3.2023e-07 prot_W0TJL8 [cytoplasm] -> 1D-myo-inositol 1,4,5-trisphosphate [nucleus] + H+ [nucleus] + diglyceride (1-16:1, 2-16:1) [nucleus]
   Genes: PLC1

11. PI 4,5-P2 phospholipase C (1-18:0, 2-16:1), nucleus (No1)
   H2O [nucleus] + 1-phosphatidyl-1D-myo-inositol 4,5-bisphosphate (1-18:0, 2-16:1) [nucleus] + 3.2023e-07 prot_W0TJL8 [cytoplasm] -> 1D-myo-inositol 1,4,5-trisphosphate [nucleus] + H+ [nucleus] + diglyceride (1-18:0, 2-16:1) [nucleus]
   Genes: PLC1

12. PI 4,5-P2 phospholipase C (1-18:1, 2-16:1), nucleus (No1)
   H2O [nucleus] + 1-phosphatidyl-1D-myo-inositol 4,5-bisphosphate (1-18:1, 2-16:1) [nucleus] + 3.2023e-07 prot_W0TJL8 [cytoplasm] -> 1D-myo-inositol 1,4,5-trisphosphate [nucleus] + H+ [nucleus] + diglyceride (1-18:1, 2-16:1) [nucleus]
   Genes: PLC1

13. PI 4,5-P2 phospholipase C (1-16:0, 2-18:1), nucleus (No1)
   H2O [nucleus] + 1-phosphatidyl-1D-myo-inositol 4,5-bisphosphate (1-16:0, 2-18:1) [nucleus] + 3.2023e-07 prot_W0TJL8 [cytoplasm] -> 1D-myo-inositol 1,4,5-trisphosphate [nucleus] + H+ [nucleus] + diglyceride (1-16:0, 2-18:1) [nucleus]
   Genes: PLC1

14. PI 4,5-P2 phospholipase C (1-16:1, 2-18:1), nucleus (No1)
   H2O [nucleus] + 1-phosphatidyl-1D-myo-inositol 4,5-bisphosphate (1-16:1, 2-18:1) [nucleus] + 3.2023e-07 prot_W0TJL8 [cytoplasm] -> 1D-myo-inositol 1,4,5-trisphosphate [nucleus] + H+ [nucleus] + diglyceride (1-16:1, 2-18:1) [nucleus]
   Genes: PLC1

15. PI 4,5-P2 phospholipase C (1-18:0, 2-18:1), nucleus (No1)
   H2O [nucleus] + 1-phosphatidyl-1D-myo-inositol 4,5-bisphosphate (1-18:0, 2-18:1) [nucleus] + 3.2023e-07 prot_W0TJL8 [cytoplasm] -> 1D-myo-inositol 1,4,5-trisphosphate [nucleus] + H+ [nucleus] + diglyceride (1-18:0, 2-18:1) [nucleus]
   Genes: PLC1

16. PI 4,5-P2 phospholipase C (1-18:1, 2-18:1), nucleus (No1)
   H2O [nucleus] + 1-phosphatidyl-1D-myo-inositol 4,5-bisphosphate (1-18:1, 2-18:1) [nucleus] + 3.2023e-07 prot_W0TJL8 [cytoplasm] -> 1D-myo-inositol 1,4,5-trisphosphate [nucleus] + H+ [nucleus] + diglyceride (1-18:1, 2-18:1) [nucleus]
   Genes: PLC1